LPERR07G19320 targets (part 2 of 2)
Leersia perrieri, PlantRegMap

Method: promoter motif matches that lie in conserved elements or pass the FunTFBS conservation filter

Targets with a motif in a conserved element, continued:
LPERR04G23250, LPERR03G26610, LPERR09G03180, LPERR03G35300, LPERR05G08070, LPERR04G19630, LPERR01G15070, LPERR01G31720, LPERR03G28640, LPERR08G10750, LPERR08G03660, LPERR01G23570, LPERR02G28230, LPERR09G06730, LPERR03G01490, LPERR03G12560, LPERR03G08940, LPERR02G00560, LPERR10G08820, LPERR08G13400, LPERR01G23110, LPERR04G16610, LPERR09G03040, LPERR06G14730, LPERR08G09100,
LPERR01G23410, LPERR09G10640, LPERR01G18270, LPERR01G32260, LPERR02G17130, LPERR02G27940, LPERR02G19550, LPERR03G02610, LPERR11G01960, LPERR01G07740, LPERR01G31600, LPERR03G31710, LPERR03G01730, LPERR07G13930, LPERR06G22890, LPERR02G22520, LPERR03G10110, LPERR08G14580, LPERR06G00510, LPERR02G05590, LPERR06G03510, PFK, LPERR05G01010, LPERR04G01990, LPERR02G00140,
LPERR12G01760, LPERR02G05190, LPERR05G00340, LPERR03G07690, LPERR01G07940, LPERR03G35190, LPERR06G17230, LPERR09G05120, LPERR02G01200, LPERR05G21290, LPERR03G06620, LPERR06G09110, LPERR03G25140, LPERR01G37940, LPERR06G13740, LPERR11G01320, LPERR03G00880, LPERR06G16710, LPERR07G03120, LPERR02G29960, LPERR02G23320, LPERR03G04780, LPERR02G04260, LPERR09G08950, LPERR02G29970,
LPERR01G12150, LPERR03G11230, LPERR02G22450, LPERR03G06330, LPERR04G23130, LPERR06G19570, LPERR01G09160, LPERR02G02170, LPERR02G26900, LPERR12G08960, LPERR05G20490, LPERR06G01270, LPERR01G23540, LPERR03G35750, LPERR02G25660, LPERR06G03580, LPERR07G03600, LPERR11G03020, LPERR03G18630, LPERR08G18850, LPERR03G03120, LPERR08G15830, LPERR03G12360, LPERR07G01620, LPERR07G24090,
LPERR12G13220, LPERR03G25060, LPERR02G23070, LPERR08G08450, LPERR03G23200, LPERR01G05220, LPERR06G07690, LPERR03G17080, LPERR03G23880, LPERR01G03720, LPERR05G21050, LPERR02G03740, LPERR05G12220, LPERR03G18050, LPERR09G13950, LPERR01G28850, LPERR03G04540, LPERR01G03030, LPERR11G10530, LPERR10G08390, LPERR01G20060, LPERR10G06830, LPERR02G04020, LPERR05G12260, LPERR06G11600,
LPERR03G08880, LPERR05G19400, LPERR02G08240, LPERR03G02840, LPERR08G06740, LPERR07G23470, LPERR11G10870, LPERR01G29510, LPERR07G06410, LPERR08G20120, LPERR06G03800, EPlLPEG00000001061, LPERR08G12630, LPERR10G14270, LPERR04G11970, LPERR03G27810, LPERR02G15600, LPERR07G18520, LPERR03G25890, LPERR10G04420, LPERR10G06820, LPERR06G23720, LPERR03G13450, LPERR09G12540, LPERR01G03900,
LPERR01G30210, LPERR07G21990, LPERR12G04300, LPERR01G06740, LPERR08G15350, LPERR10G15330, LPERR09G11730, LPERR03G21150, LPERR02G19820, EPlLPEG00000000557, LPERR05G02440, LPERR02G28730, LPERR09G14150, LPERR01G07070, LPERR08G00250, LPERR03G03440, LPERR09G09040, LPERR06G09820, LPERR03G28200, LPERR06G13170, LPERR05G22920, LPERR08G08060, LPERR01G07450, LPERR03G22500, LPERR03G25490,
LPERR12G02750, LPERR02G00430, LPERR02G02670, LPERR11G15070, LPERR09G09850, LPERR01G24850, LPERR08G10660, LPERR08G05580, LPERR05G18690, LPERR03G08870, LPERR09G05780, LPERR02G16330, LPERR01G05850, LPERR03G06930, EPlLPEG00000001165, LPERR01G24410, LPERR03G09330, LPERR12G06320, LPERR07G04440, LPERR01G33450, LPERR12G07750, LPERR02G31900, LPERR04G11780, LPERR12G04990, LPERR02G25540,
LPERR02G22940, LPERR08G20620, LPERR04G13640, LPERR07G00980, LPERR03G32970, LPERR03G27350, LPERR01G05190, LPERR08G01170, LPERR07G21770, LPERR01G16110, LPERR05G04720, LPERR01G24230, LPERR10G09100, LPERR02G18140, LPERR03G18200, LPERR02G21490, LPERR05G14090, LPERR07G15960, LPERR12G02380, LPERR01G01240, LPERR12G09790, LPERR04G11650, LPERR05G17910, LPERR03G06530, LPERR04G05120,
LPERR06G21060, LPERR06G08120, LPERR11G18440, LPERR02G19560, LPERR05G09060, LPERR05G20340, LPERR01G29020, LPERR12G03340, EPlLPEG00000001935, LPERR01G05960, LPERR03G34980, LPERR02G05680, LPERR05G20850, LPERR03G25960, LPERR05G12340, EPlLPEG00000001380, LPERR01G21820, LPERR06G10480, LPERR06G20960, LPERR03G32540, LPERR05G14810, LPERR11G10670, LPERR11G03280, LPERR04G16590, LPERR01G32710,
LPERR01G20680, LPERR03G10410, LPERR02G23660, LPERR03G29410, LPERR02G21020, LPERR02G30630, LPERR11G14410, LPERR05G10280, LPERR01G21200, LPERR08G07500, LPERR02G00520, LPERR03G04650, LPERR12G05410, LPERR07G21970, LPERR05G12430, LPERR02G05290, LPERR02G24180, LPERR01G03710, LPERR03G04270, LPERR03G11560, LPERR04G19560, LPERR01G29630, LPERR06G03530, LPERR01G22420, LPERR11G10850,
LPERR05G21480, LPERR06G17930, LPERR02G00940, LPERR02G27040, LPERR01G15940, LPERR06G22250, LPERR03G23050, LPERR03G19890, LPERR01G27890, LPERR02G18930, LPERR01G33090, LPERR11G13820, LPERR01G40080, LPERR07G04890, LPERR02G05950, LPERR03G09250, LPERR03G11920, LPERR08G17580, LPERR08G18180, LPERR03G10400, LPERR04G21520, LPERR07G16140, LPERR09G07010, LPERR01G05480, LPERR02G19200,
LPERR11G07790, LPERR06G21050, LPERR08G01300, LPERR06G17190, LPERR11G11530, LPERR11G12510, LPERR03G13880, LPERR06G14890, LPERR03G03370, LPERR01G36710, LPERR12G16820, LPERR02G06740, LPERR04G22390, LPERR10G15250, LPERR11G13180, LPERR06G07340, LPERR02G24760, LPERR06G23000, LPERR09G13420, LPERR02G09420, LPERR02G30640, LPERR08G09040, LPERR07G19070, LPERR05G06350, LPERR02G12490,
LPERR07G06420, LPERR03G30250, LPERR11G03950, LPERR01G35180, LPERR01G02350, LPERR10G15350, LPERR04G19590, LPERR01G28190, LPERR03G22160, LPERR02G30940, LPERR11G03640, LPERR05G05710, LPERR12G16370, LPERR06G02410, LPERR06G06860, LPERR01G31000, LPERR01G38530, LPERR03G35070, LPERR09G12530, LPERR11G03870, LPERR01G27620, LPERR05G13560, LPERR10G06700, LPERR03G08460, LPERR10G08440,
LPERR11G06040, NBP35, LPERR01G05840, LPERR01G35310, LPERR04G25190, LPERR01G30390, LPERR05G01800, LPERR01G34320, LPERR03G11000, LPERR05G04630, LPERR07G16880, LPERR10G12730, LPERR03G24790, LPERR05G17720, LPERR03G07430, LPERR04G18830, LPERR06G05800, LPERR12G03690, LPERR09G13980, LPERR02G00210, LPERR01G37400, LPERR02G20680, LPERR07G22100, LPERR04G22770, LPERR07G15580,
LPERR08G05700, LPERR04G11660, LPERR02G18210, LPERR01G12180, LPERR06G22350, LPERR01G26240, LPERR01G36520, LPERR04G16530, LPERR08G19910, LPERR02G11650, LPERR03G31890, LPERR07G19890, LPERR07G12260, LPERR04G09610, LPERR07G18890, LPERR03G30400, LPERR02G26950, LPERR03G12430, LPERR09G11990, LPERR04G15660, LPERR09G10770, LPERR01G36980, LPERR03G35040, LPERR09G15060, LPERR03G06760,
LPERR02G06440, LPERR01G16830, LPERR09G02280, LPERR10G03340, LPERR08G16260, LPERR05G21470, LPERR07G07090, LPERR02G09790, LPERR06G05000, LPERR06G15020, LPERR02G11760, LPERR01G25640, LPERR03G06550, LPERR08G08950, LPERR02G26700, LPERR01G30170, LPERR01G33330, LPERR09G01830, LPERR01G09720, LPERR04G09070, LPERR03G32410, LPERR06G22830, LPERR09G07900, LPERR08G20550, LPERR07G22680,
LPERR05G22630, LPERR03G28690, LPERR05G21620, LPERR03G34020, LPERR09G02700, LPERR01G00260, LPERR03G35250, LPERR03G26800, LPERR05G18940, LPERR02G19390, LPERR03G13810, LPERR12G12890, LPERR03G08330, LPERR03G06690, LPERR01G03360, LPERR08G04590, LPERR04G10510, LPERR06G02170, LPERR08G13300, LPERR12G04140, LPERR03G29870, LPERR02G20790, LPERR05G02860, LPERR08G02650, LPERR04G14770,
LPERR07G20160, LPERR08G16280, LPERR04G09760, LPERR07G02460, LPERR02G16700, LPERR08G03630, LPERR03G10960, LPERR10G02150, LPERR03G08980, LPERR03G13040, LPERR02G28430, LPERR07G18590, LPERR03G22620, LPERR02G07120, LPERR01G31580, LPERR08G15330, LPERR07G23890, LPERR03G05160, LPERR01G35980, LPERR10G11090, EPlLPEG00000000964, LPERR11G15770, LPERR08G03050, LPERR05G23560, LPERR01G08090,
LPERR10G09590, LPERR02G24330, LPERR12G16650, LPERR05G01550, LPERR04G19320, LPERR02G01530, LPERR09G16100, LPERR11G08030, LPERR05G01870, LPERR04G10500, LPERR03G06710, LPERR07G23260, LPERR07G22630, LPERR02G30080, LPERR05G03210, LPERR07G16120, LPERR04G23300, LPERR03G21220, LPERR07G23210, LPERR10G14760, LPERR03G12270, LPERR08G08990, LPERR01G35510, LPERR08G15250, LPERR10G03630,
LPERR01G00090, LPERR06G20680, LPERR04G15550, LPERR03G35390, LPERR03G28350, LPERR04G13230, LPERR07G14050, LPERR03G14190, LPERR10G04270, LPERR12G04220, LPERR04G22660, LPERR11G16490, LPERR06G11580, LPERR08G10650, LPERR02G21720, LPERR01G02700, LPERR05G09710, LPERR01G29830, LPERR02G14500, LPERR04G24620, LPERR06G07510, LPERR12G02090, LPERR02G08620, LPERR04G18840, LPERR08G18300,
LPERR08G14520, LPERR02G31320, LPERR12G11720, LPERR05G20330, LPERR06G04840, LPERR03G10100, LPERR03G23670, LPERR01G18770, LPERR10G13550, LPERR06G20130, LPERR10G09220, LPERR03G22720, LPERR07G18500, LPERR02G23610, LPERR05G18860, LPERR05G08600, LPERR02G29940, LPERR03G08130, LPERR09G12150, LPERR03G22860, LPERR06G04860, LPERR03G25640, LPERR02G23140, LPERR10G03020, LPERR03G27420,
LPERR04G06530, LPERR02G28150, LPERR03G06910, LPERR05G18960, LPERR06G15640, LPERR09G15080, LPERR04G18390, LPERR07G22840, LPERR01G28730, LPERR12G03060, LPERR06G22740, LPERR10G11260, LPERR05G10710, LPERR09G08990, LPERR06G06910, LPERR01G39050, LPERR11G12050, LPERR01G25590, LPERR01G29310, LPERR10G13890, LPERR06G20290, LPERR02G20710, LPERR10G05650, LPERR11G04120, LPERR02G13730,
LPERR03G28240, LPERR05G22660, LPERR07G11670, LPERR02G13700, LPERR04G24180, LPERR02G20760, LPERR06G08710, LPERR01G14260, LPERR03G09850, LPERR03G16610, LPERR04G23160, LPERR10G07020, LPERR03G13760, LPERR02G13900, LPERR06G02460, LPERR05G10120, LPERR04G22450, LPERR01G40160, LPERR01G22410, LPERR04G00450, LPERR05G03090, LPERR12G11870, LPERR08G02590, LPERR07G20440, LPERR03G07510,
LPERR06G05170, LPERR12G02060, LPERR06G17520, LPERR11G18430, LPERR07G23120, LPERR02G30740, LPERR05G12040, LPERR03G02220, LPERR03G29330, LPERR06G11410, LPERR03G16230, LPERR11G19150, LPERR01G01970, LPERR10G12670, LPERR02G29930, LPERR05G04500, LPERR06G08910, LPERR07G15060, LPERR01G16870, LPERR02G19710, LPERR03G33670, LPERR05G20550, LPERR02G18390, LPERR07G09180, LPERR03G04910,
LPERR03G16710, LPERR01G08750, LPERR06G06400, LPERR09G09520, LPERR01G21850, LPERR05G19390, LPERR01G33490, LPERR02G28670, LPERR08G03940, LPERR05G12550, LPERR06G22590, LPERR08G15000, LPERR08G18370, LPERR02G21500, LPERR09G02080, LPERR02G06240, LPERR04G15260, LPERR12G15090, LPERR05G05220, LPERR05G08970, LPERR02G03910, LPERR03G00760, LPERR09G13200, LPERR05G00440, LPERR03G27410,
LPERR06G09040, LPERR02G08200, LPERR03G26220, LPERR01G16500, LPERR04G19500, LPERR12G15110, LPERR10G13640, LPERR02G10490, LPERR07G21810, LPERR05G11440, LPERR09G11500, LPERR12G02540, LPERR11G12140, LPERR03G02500, LPERR07G06700, LPERR12G13930, EPlLPEG00000001667, LPERR02G02000, LPERR04G07330, LPERR12G07010, LPERR03G15330, LPERR02G24730, LPERR08G17660, EPlLPEG00000000099, LPERR12G04980,
LPERR01G04020, LPERR06G21640, LPERR07G12630, LPERR06G13870, LPERR06G22520, LPERR07G12370, EPlLPEG00000001256, LPERR03G33630, LPERR07G05530, LPERR05G16060, LPERR05G14300, LPERR01G00080, LPERR05G09210, LPERR09G03090, LPERR01G38240, LPERR08G05660, LPERR06G05080, LPERR06G04610, LPERR03G28110, LPERR08G05940, LPERR01G27380, LPERR01G17020, LPERR03G14560, LPERR03G33800, LPERR05G10290,
LPERR03G28170, LPERR09G05600, LPERR02G01880, LPERR08G12920, LPERR05G10510, LPERR06G06370, LPERR12G04470, LPERR02G19220, LPERR05G13310, LPERR08G08640, LPERR09G08570, LPERR07G22040, LPERR01G29250, LPERR08G15100, LPERR01G24260, LPERR12G01510, LPERR02G22160, LPERR08G18380, LPERR05G00140, LPERR04G15180, LPERR05G20480, LPERR03G20390, LPERR01G01860, LPERR11G15090, LPERR03G14570,
LPERR02G11890, LPERR08G00460, LPERR02G10060, LPERR08G20710, LPERR12G15880, LPERR05G10000, LPERR01G18050, LPERR04G23890, LPERR01G02010, LPERR01G16920, LPERR05G17080, LPERR04G13320, LPERR03G31660, LPERR03G06440, LPERR02G31040, LPERR07G05760, LPERR02G21640, LPERR08G03500, LPERR01G09830, LPERR08G17100, LPERR03G11090, LPERR03G03720, LPERR07G17050, LPERR12G14260, LPERR02G05540,
LPERR05G04140, LPERR01G34570, LPERR02G10830, LPERR04G14480, LPERR03G16120, LPERR02G28110, LPERR12G16000, LPERR02G14360, LPERR08G20340, LPERR01G18550, LPERR06G10870, LPERR01G38150, LPERR08G03540, LPERR06G14450, LPERR03G02400, LPERR05G21780, LPERR08G02000, LPERR02G30130, LPERR01G39100, LPERR08G03590, LPERR09G01520, LPERR09G08920, LPERR12G10600, LPERR03G31340, LPERR02G30880,
LPERR02G12520, LPERR01G12670, LPERR03G30880, LPERR01G11600, LPERR06G01360, LPERR05G15910, LPERR01G26230, LPERR05G17710, LPERR04G14880, LPERR02G14170, LPERR06G15720, LPERR02G27300, LPERR11G00530, LPERR07G19710, LPERR03G29660, LPERR01G19830, LPERR11G19630, LPERR11G00780, LPERR04G14600, LPERR01G39770, LPERR01G22370, LPERR02G06850, LPERR05G04510, LPERR06G09310, LPERR09G14000,
LPERR03G27910, LPERR12G03170, LPERR01G18140, LPERR04G06590, LPERR11G14480, LPERR01G24300, LPERR08G02160, LPERR02G21860, LPERR12G00860, LPERR02G14460, LPERR05G13080, LPERR03G23080, LPERR12G00200, LPERR02G31670, LPERR04G17680, LPERR06G17610, LPERR05G18610, LPERR01G27680, LPERR02G01280, LPERR09G05430, LPERR08G14990, LPERR02G06060, LPERR02G26180, LPERR04G05520, LPERR02G14380,
LPERR04G23860, LPERR07G08190, LPERR04G23620, LPERR01G30440, LPERR02G03420, LPERR04G22330, LPERR02G19120, LPERR04G24350, LPERR03G32910, LPERR05G07840, LPERR11G05130, LPERR02G24230, LPERR10G13460, LPERR06G22670, LPERR01G07280, LPERR07G00220, LPERR03G29730, LPERR12G05300, LPERR08G15690, LPERR01G03800, LPERR09G12650, LPERR07G00250, LPERR06G01370, LPERR07G20310, LPERR03G28850,
LPERR04G11250, LPERR03G12050, LPERR09G09110, LPERR01G26790, LPERR06G16970, LPERR03G28460, LPERR01G34250, LPERR08G08430, LPERR08G06290, LPERR01G28390, LPERR01G30180, LPERR05G03230, LPERR05G04460, LPERR01G07050, LPERR02G20250, LPERR07G19620, LPERR10G12710, LPERR06G22510, LPERR02G31680, LPERR04G07200, LPERR10G09170, LPERR07G00840, LPERR09G10380, LPERR04G06480, LPERR03G21160,
LPERR01G24280, LPERR07G07040, LPERR04G17880, LPERR06G16280, LPERR03G03900, LPERR10G09070, LPERR01G02930, LPERR12G16120, LPERR03G23720, LPERR03G26630, LPERR08G06440, LPERR11G15310, LPERR06G16820, LPERR03G28790, LPERR02G21370, LPERR06G07490, LPERR07G07890, LPERR08G19260, LPERR12G03880, LPERR03G30240, LPERR01G20400, LPERR01G08070, LPERR03G24640, LPERR02G06690, LPERR03G23420,
LPERR06G05180, LPERR03G27870, LPERR03G10150, LPERR11G02640, LPERR09G11560, LPERR05G11750, LPERR07G01550, LPERR08G14670, LPERR12G12710, LPERR06G18640, LPERR01G09380, LPERR02G27000, LPERR06G21850, LPERR02G14890, LPERR08G07770, EPlLPEG00000001227, LPERR03G02950, LPERR02G16530, LPERR01G07680, LPERR08G15610, LPERR09G12560, LPERR06G20870, LPERR10G03250, LPERR12G15210, LPERR01G28410,
LPERR01G04590, LPERR11G08490, LPERR02G31620, LPERR01G26490, LPERR02G23000, LPERR02G22370, LPERR08G07830, LPERR03G09630, LPERR08G19160, LPERR05G05110, LPERR05G15870, LPERR06G14110, LPERR03G26900, LPERR06G01380, LPERR06G04100, LPERR06G01440, LPERR03G23130, LPERR04G02750, LPERR03G34300, LPERR04G14810, LPERR06G19620, LPERR08G15570, LPERR03G10120, LPERR09G00560, LPERR08G20640,
LPERR06G06060, LPERR09G07860, LPERR07G02230, LPERR01G08020, LPERR03G29550, LPERR01G31520, LPERR01G22300, LPERR03G23780, LPERR08G06500, LPERR03G11800, LPERR03G31910, LPERR03G28220, LPERR01G38620, LPERR03G28840, LPERR02G11920, LPERR03G06390, LPERR10G04690, LPERR05G16460, LPERR03G07420, LPERR07G15170, LPERR07G22900, LPERR02G24950, LPERR09G01020, LPERR07G04910, LPERR08G03030,
LPERR02G24800, LPERR02G25240, LPERR08G04950, LPERR11G01950, LPERR01G06720, LPERR11G11520, LPERR06G10490, LPERR02G25450, LPERR03G19690, LPERR12G00240, LPERR02G18470, LPERR10G12350, LPERR06G16490, LPERR03G29340, LPERR01G04760, LPERR09G06450, LPERR08G15730, LPERR04G17260, LPERR02G08070, LPERR04G21100, MED4, LPERR09G14390, LPERR03G03360, LPERR09G15490, LPERR02G31690,
LPERR02G22390, LPERR04G07160, LPERR06G10170, LPERR06G13330, LPERR09G15220, LPERR09G13500, LPERR03G07710, LPERR06G19080, EPlLPEG00000000225, LPERR06G16920, LPERR01G27960, LPERR01G18650, LPERR07G09720, LPERR01G09820, LPERR05G12150, LPERR03G28470, LPERR04G07670, LPERR10G14590, LPERR02G22050, LPERR03G24230, LPERR12G16150, LPERR08G18230, LPERR03G27980, LPERR02G16500, LPERR02G07790,
LPERR07G17720, LPERR06G03920, LPERR03G13830, LPERR03G06770, LPERR08G01140, LPERR03G12300, LPERR03G28760, LPERR06G22660, LPERR04G19160, LPERR02G02200, LPERR01G23480, LPERR02G03200, LPERR04G25880, LPERR04G04180, LPERR02G06950, LPERR05G23290, LPERR04G12510, LPERR09G05100, LPERR03G32590, LPERR05G20190, LPERR07G23280, LPERR04G15320, LPERR06G06240, LPERR12G02510, LPERR05G08710,
LPERR05G16080, LPERR06G19510, LPERR03G33300, LPERR03G13530, LPERR08G18360, LPERR01G20880, LPERR11G00770, LPERR01G24530, LPERR03G14690, LPERR02G11590, LPERR04G10350, LPERR07G22470, LPERR07G16110, LPERR02G30340, EPlLPEG00000001012, LPERR08G13550, LPERR09G13210, LPERR09G15150, LPERR08G15820, LPERR01G21320, LPERR02G21070, LPERR06G14720, LPERR03G10620, LPERR04G09400, LPERR03G29090,
LPERR10G07860, LPERR04G09910, LPERR01G06990, LPERR04G18870, LPERR05G10400, LPERR10G12510, LPERR03G17860, LPERR05G22450, LPERR01G08000, LPERR02G24910, LPERR12G03010, LPERR06G04700, LPERR12G04800, LPERR01G09970, LPERR02G11400, LPERR07G11630, LPERR08G03760, LPERR04G25100, LPERR06G02130, LPERR07G19540, LPERR01G15900, LPERR05G09420, LPERR04G16740, LPERR06G02190, LPERR02G02660,
LPERR01G29820, LPERR06G08210, LPERR11G00430, EPlLPEG00000001274, LPERR08G07980, LPERR05G00170, LPERR06G03170, LPERR12G13120, LPERR02G01510, LPERR10G09460, LPERR03G25690, LPERR01G30060, LPERR04G24280, LPERR11G00760, LPERR05G20580, LPERR02G12340, LPERR04G03870, LPERR05G06390, LPERR02G29050, LPERR11G17380, LPERR03G05900, LPERR01G10060, LPERR07G22560, LPERR06G03660, LPERR10G12050,
LPERR01G32590, LPERR07G21650, LPERR12G15080, LPERR10G12290, LPERR02G19460, LPERR09G06050, EPlLPEG00000001922, LPERR04G14420, LPERR07G22520, LPERR03G15010, LPERR02G18850, LPERR03G04420, LPERR06G12750, LPERR03G06540, LPERR03G01580, LPERR09G15160, LPERR12G11680, LPERR07G03490, LPERR06G13040, LPERR08G20060, LPERR05G01510, LPERR02G30870, LPERR05G17520, LPERR11G05860, LPERR07G15590,
LPERR06G08290, LPERR07G03920, LPERR08G13750, LPERR01G30890, LPERR03G15090, LPERR03G28320, LPERR07G19360, LPERR09G15370, LPERR01G04460, LPERR09G16160, LPERR11G10810, LPERR01G13990, LPERR03G17910, LPERR02G16190, LPERR03G34480, LPERR04G16190, LPERR03G35210, LPERR04G23750, LPERR06G19910, LPERR10G00690, LPERR11G10560, LPERR03G13310, LPERR02G24860, LPERR01G40170, LPERR04G06950,
LPERR10G00500, LPERR05G22130, LPERR02G24750, LPERR03G12920, LPERR03G05190, LPERR07G06030, LPERR09G13120, LPERR04G23330, LPERR03G08840, LPERR10G08830, LPERR05G21570, LPERR12G01800, LPERR09G01050, LPERR10G03260, EPlLPEG00000000096, LPERR01G00330, LPERR02G11570, LPERR01G07240, LPERR11G12400, LPERR03G03760, LPERR08G08970, LPERR07G21040, LPERR05G22500, LPERR05G22800, LPERR02G00900,
LPERR08G20210, LPERR05G12070, LPERR10G12320, LPERR05G17750, LPERR05G23580, LPERR03G29520, LPERR02G12050, LPERR08G03130, LPERR03G05910, LPERR03G25790, LPERR01G26370, LPERR04G08300, LPERR12G12140, LPERR06G06790, LPERR04G00290, LPERR11G16600, LPERR03G01590, LPERR11G01730, LPERR05G12560, LPERR09G10790, LPERR06G13130, LPERR06G00900, LPERR02G22150, LPERR10G12490, LPERR01G00170,
LPERR12G09930, LPERR05G01890, TOP6A, EPlLPEG00000001474, LPERR07G13570, LPERR03G04680, LPERR07G22080, LPERR06G04340, LPERR01G37830, LPERR03G00140, LPERR01G08900, LPERR01G18070, LPERR08G20400, LPERR07G24020, LPERR05G01390, LPERR01G29700, LPERR06G02480, LPERR04G11670, LPERR04G09930, LPERR02G05520, LPERR11G19360, LPERR06G03240, LPERR11G07170, LPERR04G23670, LPERR04G24680,
LPERR03G32870, LPERR10G14630, LPERR05G18110, LPERR02G31300, LPERR05G20900, MLO, LPERR09G08010, LPERR07G03680, LPERR06G22600, LPERR08G17940, LPERR07G18900, LPERR01G10800, LPERR03G14760, LPERR02G08530, LPERR11G14810, LPERR01G06860, LPERR02G19880, LPERR04G25570, LPERR06G01710, LPERR06G09030, LPERR05G08250, LPERR08G11290, LPERR02G10480, LPERR05G20260, LPERR10G14580,
LPERR03G25450, LPERR01G20800, LPERR01G01140, LPERR02G02140, LPERR02G09550, LPERR06G05870, LPERR03G12700, LPERR01G06710, LPERR01G37180, LPERR07G09480, LPERR03G20410, LPERR06G23130, LPERR07G05330, LPERR03G33880, LPERR03G02650, LPERR02G03630, LPERR11G11030, LPERR10G13140, LPERR08G13700, LPERR02G08010, LPERR10G09200, LPERR07G00810, LPERR04G11520, LPERR01G35970, LPERR03G31870,
LPERR09G16040, LPERR04G17970, LPERR03G05410, LPERR07G09670, LPERR10G12210, LPERR02G18090, LPERR01G33980, LPERR02G15940, LPERR01G08180, LPERR06G02160, LPERR02G17170, LPERR12G04560, LPERR02G08140, LPERR06G04110, LPERR02G16510, LPERR02G21970, LPERR01G26070, LPERR06G13000, LPERR03G24810, LPERR12G05690, LPERR09G07240, LPERR06G02430, LPERR02G30560, LPERR09G02720, LPERR03G27860,
LPERR08G15720, LPERR12G11690, LPERR01G25780, LPERR04G17030, LPERR01G25850, LPERR07G23880, LPERR11G12950, LPERR03G13500, LPERR05G20420, LPERR01G07690, LPERR12G01870, LPERR06G16810, LPERR09G13170, LPERR07G22590, LPERR07G16910, LPERR11G16100, LPERR03G00890, LPERR01G16740, EPlLPEG00000001829, LPERR01G33420, LPERR01G36160, LPERR01G02160, LPERR08G03190, LPERR06G02700, LPERR01G03390,
LPERR02G27970, LPERR08G11720, LPERR10G06540, LPERR09G15360, LPERR05G04050, LPERR06G02070, LPERR06G06290, LPERR09G13350, LPERR06G01890, LPERR01G07340, LPERR06G14560, LPERR01G05510, LPERR01G03580, LPERR04G04820, LPERR02G29220, LPERR07G17920, LPERR12G10080, LPERR12G04780, LPERR03G31460, LPERR01G24350, LPERR07G17790, LPERR02G30320, LPERR12G09490, LPERR07G17300, LPERR09G10130,
LPERR09G05450, LPERR01G36770, LPERR01G21470, LPERR08G06480, LPERR05G13020, LPERR01G00200, LPERR01G35410, LPERR11G10860, LPERR01G05650, LPERR06G04270, LPERR07G07380, LPERR04G09480, EPlLPEG00000001711, LPERR09G04990, LPERR01G39540, LPERR03G34120, LPERR04G05180, LPERR06G05270, LPERR07G12420, LPERR01G35680, LPERR03G30830, LPERR09G08260, LPERR05G12830, LPERR12G01340, LPERR07G07160,
LPERR08G13390, LPERR03G35670, LPERR10G13600, LPERR11G02190, LPERR05G12740, LPERR12G16970, LPERR06G15280, LPERR01G09010, LPERR03G11080, LPERR01G06590, LPERR02G04520, LPERR09G16150, LPERR09G09420, LPERR05G00960, LPERR12G08030, LPERR05G15820, LPERR12G11760, LPERR03G30060, LPERR04G22790, GCP1, LPERR05G20210, LPERR04G13890, LPERR04G03210, LPERR02G27450, EPlLPEG00000001052,
LPERR08G05040, LPERR08G11480, LPERR04G12220, LPERR02G05010, LPERR02G27690, LPERR05G21740, LPERR10G04570, LPERR03G31110, LPERR01G24150, LPERR06G19830, LPERR07G19370, LPERR11G02490, LPERR07G16620, LPERR11G13630, LPERR01G26970, LPERR01G00590, LPERR01G04370, LPERR07G22600, LPERR11G14740, LPERR01G36440, LPERR06G18810, LPERR03G15840, LPERR03G34540, LPERR09G05480, LPERR04G24400,
LPERR01G34030, LPERR01G23470, LPERR03G34490, LPERR11G18180, LPERR03G06810, LPERR02G26110, LPERR09G12070, LPERR06G17330, LPERR01G26020, LPERR06G06550, LPERR07G13680, LPERR08G16990, LPERR10G14690, LPERR02G20090, LPERR01G33030, LPERR11G08000, LPERR02G08630, LPERR03G23690, LPERR01G07960, LPERR02G18990, LPERR03G10690, LPERR08G03470, LPERR01G30040, LPERR06G17500, LPERR01G19030,
LPERR07G03340, LPERR10G14490, LPERR01G24340, LPERR01G27490, LPERR10G02270, LPERR05G14290, LPERR03G16990, LPERR11G08530, LPERR07G15570, LPERR02G09560, LPERR04G18810, LPERR01G37600, LPERR01G35300, LPERR02G29320, LPERR09G07370, LPERR02G14090, LPERR12G16490, LPERR01G06700, LPERR08G03580, LPERR05G03630, LPERR04G18400, LPERR09G09570, LPERR07G13480, LPERR02G20120, LPERR09G12570,
LPERR04G07180, LPERR09G13080, LPERR09G13650, LPERR09G00570, LPERR05G12130, LPERR03G30650, LPERR02G18840, LPERR02G08050, LPERR01G00390, LPERR05G14650, LPERR06G20990, LPERR09G06070, LPERR06G12340, LPERR02G27830, LPERR04G18890, LPERR04G08870, LPERR06G23100, LPERR07G15470, LPERR03G29850, LPERR09G11780, LPERR01G25840, LPERR02G02760, LPERR08G03220, LPERR05G21090, LPERR02G16680,
LPERR02G26910, LPERR06G05040, LPERR03G02170, LPERR05G17480, LPERR04G13030, LPERR03G27760, LPERR08G06620, LPERR02G08750, LPERR06G22950, LPERR08G07780, LPERR04G19970, LPERR02G15110, LPERR01G10440, LPERR06G01050, LPERR01G01670, LPERR07G22800, LPERR01G34390, LPERR04G09380, LPERR09G00720, LPERR02G16810, LPERR01G20920, LPERR01G36490, LPERR06G06390, LPERR08G05980, LPERR11G16880,
EPlLPEG00000001515, LPERR02G21570, LPERR07G18100, LPERR02G23150, LPERR01G39920, LPERR02G30920, LPERR11G14190, LPERR03G26000, LPERR01G29070, LPERR01G22860, LPERR12G13920, LPERR03G18020, LPERR01G04780, LPERR07G19930, LPERR03G09650, LPERR02G17110, LPERR06G08810, LPERR02G08490, LPERR05G21520, LPERR01G28550, LPERR04G07370, LPERR02G06590, LPERR05G11510, LPERR06G06970, LPERR02G02070,
LPERR06G11590, LPERR09G09580, LPERR06G06600, LPERR06G18680, LPERR01G36610, LPERR03G16240, LPERR02G18320, LPERR07G03110, LPERR02G04540, LPERR07G20220, LPERR06G19530, LPERR01G04150, LPERR04G12140, LPERR01G31310, LPERR08G05000, LPERR08G07730, LPERR07G10090, LPERR09G00860, LPERR08G16330, LPERR09G12500, LPERR11G09450, LPERR09G04040, LPERR11G10270, LPERR08G14800, LPERR05G01400,
LPERR07G22850, LPERR01G32780, LPERR02G30530, LPERR04G00510, LPERR01G02530, LPERR07G11790, LPERR03G01030, LPERR08G11550, LPERR05G06580, LPERR02G26260, LPERR01G09510, LPERR05G04690, LPERR09G13000, LPERR01G34190, LPERR05G21190, LPERR02G26630, LPERR05G16310, LPERR10G07010, LPERR01G21380, LPERR02G14100, LPERR05G08860, LPERR05G22210, LPERR04G21970, LPERR08G09390, LPERR02G22040,
LPERR10G11030, LPERR03G27730, LPERR05G14220, LPERR12G10790, LPERR08G18260, LPERR03G19970, LPERR12G13900, LPERR09G12140, LPERR09G06060, LPERR12G03950, LPERR07G11740, LPERR03G04950, LPERR04G16680, LPERR08G12760, LPERR03G01980, LPERR02G28080, LPERR02G15410, LPERR09G08930, LPERR03G23210, LPERR12G08290, LPERR10G12580, LPERR06G14900, LPERR08G20420, LPERR09G07000, LPERR07G06730,
LPERR12G05070, LPERR01G23170, LPERR07G18490, LPERR07G20040, LPERR07G02760, LPERR02G20000, LPERR02G01810, LPERR01G31990, LPERR01G03350, LPERR09G13570, LPERR04G00700, LPERR03G29390, LPERR12G11010, LPERR01G03930, LPERR01G02300, LPERR07G03650, LPERR03G14740, LPERR01G20700, LPERR01G23760, LPERR02G23730, LPERR04G22620, LPERR03G00770, LPERR08G09430, LPERR03G32990, LPERR10G03760,
LPERR03G31640, LPERR03G34340, LPERR05G07720, LPERR02G28260, LPERR01G26270, LPERR03G32550, LPERR03G12320, LPERR06G19020, LPERR03G29030, LPERR06G05010, LPERR05G03740, LPERR02G17790, LPERR02G31610, LPERR06G16320, LPERR02G31920, LPERR04G20250, LPERR07G20590, LPERR07G19670, LPERR07G03240, LPERR12G11520, LPERR01G31120, LPERR05G11570, LPERR05G23890, LPERR07G23270, LPERR06G08000,
LPERR08G13690, LPERR02G17780, LPERR05G03610, PURA, LPERR02G12320, LPERR01G31400, LPERR04G10720, LPERR01G34130, LPERR09G02380, LPERR04G15760, LPERR03G10740, LPERR08G01790, LPERR06G00090, LPERR04G19710, LPERR07G15950, LPERR06G17940, LPERR07G15990, LPERR03G28620, LPERR08G06550, LPERR08G04080, LPERR07G03750, LPERR06G05260, LPERR08G06960, LPERR12G15290, LPERR08G13680,
LPERR02G09190, LPERR04G08250, LPERR03G12930, LPERR02G25560, LPERR03G11120, LPERR10G07780, LPERR06G00780, LPERR02G11210, LPERR12G07050, LPERR10G11230, LPERR03G28930, LPERR09G07660, LPERR03G14170, LPERR03G15540, LPERR02G25470, LPERR05G15390, LPERR03G07810, LPERR04G12530, LPERR12G08160, LPERR03G03400, LPERR12G16880, LPERR06G11460, LPERR12G15370, LPERR10G05380, LPERR08G01350,
LPERR06G06870, LPERR03G24530, LPERR02G15380, LPERR08G17460, LPERR03G10970, LPERR02G06920, LPERR07G01640, LPERR11G08170, EPlLPEG00000000650, LPERR05G07120, LPERR02G19020, LPERR12G06370, LPERR03G10750, LPERR02G05760, LPERR09G16370, LPERR09G12050, LPERR01G33110, LPERR05G02830, LPERR09G13870, LPERR07G04430, LPERR02G20200, LPERR10G14420, LPERR03G08520, LPERR08G13360, LPERR07G16400,
LPERR04G00250, LPERR02G23050, LPERR02G05530, LPERR04G17780, LPERR06G03160, LPERR08G05530, LPERR08G13350, LPERR05G03530, LPERR01G15500, LPERR02G19300, LPERR07G09650, LPERR08G12820, LPERR01G32550, LPERR06G23340, LPERR10G04060, LPERR07G23600, LPERR09G14030, LPERR07G03520, LPERR06G01000, LPERR11G16470, LPERR02G15930, LPERR08G01520, LPERR06G07820, LPERR02G09150, LPERR07G00510,
LPERR02G00100, LPERR02G25530, LPERR07G13920, LPERR05G23250, LPERR09G13410, LPERR02G10070, LPERR01G10750, LPERR03G00980, LPERR08G14620, LPERR07G13140, LPERR04G20110, LPERR03G06490, LPERR03G23190, LPERR07G09430, LPERR11G03290, LPERR08G15140, LPERR01G07840, LPERR10G11550, LPERR01G03130, LPERR03G12870, LPERR02G10610, LPERR11G17550, LPERR10G00150, LPERR01G05380, LPERR03G05940,
LPERR01G16960, LPERR09G13590, LPERR04G18320, LPERR05G21650, LPERR02G22500, LPERR10G09260, LPERR02G12040, LPERR02G02750, LPERR05G15970, LPERR03G28390, LPERR04G16060, LPERR06G06800, LPERR03G01040, LPERR06G19790, LPERR11G10260, LPERR07G01590, LPERR05G09120, LPERR06G21460, LPERR01G30850, LPERR03G28010, LPERR02G22540, EPlLPEG00000001430, LPERR09G05060, LPERR02G22510, LPERR06G06090,
LPERR03G09730, LPERR02G25340, LPERR07G06710, LPERR08G20350, LPERR03G02590, LPERR04G20330, LPERR02G13670, LPERR01G02940, LPERR03G25300, LPERR12G00850, LPERR02G20030, LPERR04G09940, LPERR06G00040, LPERR07G23800, LPERR01G07760, LPERR06G18230, LPERR11G19060, LPERR03G33710, LPERR12G03850, LPERR01G36810, LPERR01G01270, LPERR03G24630, LPERR03G13030, LPERR07G19660, LPERR12G03360,
EPlLPEG00000001060, LPERR12G00080, LPERR01G39250, LPERR01G05870, LPERR08G14730, LPERR01G01130, LPERR05G13730, LPERR06G01760, LPERR05G03170, LPERR05G06320, LPERR06G05760, LPERR02G22020, LPERR01G01680, LPERR07G16540, LPERR07G19610, LPERR02G21750, LPERR02G24740, LPERR04G24480, LPERR12G01400, LPERR01G15780, LPERR03G06560, MED10, LPERR01G00220, LPERR01G10540, LPERR02G00390,
LPERR07G21270, LPERR06G04790, LPERR06G20230, LPERR01G04190, LPERR04G23400, LPERR02G22930, LPERR01G04550, LPERR04G21530, LPERR01G34790, LPERR12G01460, LPERR04G17570, LPERR07G07570, LPERR08G17310, LPERR03G35580, LPERR01G13910, LPERR03G32760, LPERR11G05310, LPERR02G27480, LPERR06G14160, LPERR03G26200, LPERR01G29530, LPERR01G38310, LPERR11G03110, LPERR03G13380, LPERR04G20050,
LPERR06G12200, LPERR09G05650, LPERR07G01830, LPERR05G15140, LPERR03G28130, LPERR04G22310, LPERR01G17310, LPERR07G21950, LPERR04G05750, LPERR07G22660, LPERR02G29300, LPERR03G25860, LPERR02G23560, LPERR02G03000, LPERR01G30570, LPERR03G32930, LPERR03G29120, LPERR01G38470, LPERR03G12150
